L-valine biosynthesis in Roseovarius marisflavi

Class: Amino-acid biosynthesis. Proteins placed by automatic annotation (unreviewed entries).

Sub-pathway: L-valine from pyruvate
Step 1 of 4: acetolactate synthase (EC 2.2.1.6). Genes: SAMN05444414_11051 (A0A1M6ZIG7), SAMN05444414_11050 (A0A1M6ZII9)
  2 pyruvate + H(+) = (2S)-2-acetolactate + CO2 [RHEA:25249]
Step 2 of 4: ketol-acid reductoisomerase (NADP(+)) (EC 1.1.1.86); ketol-acid reductoisomerase [NAD(P)(+)] (EC 1.1.1.383). Genes: ilvC (SAMN05444414_10236, A0A1M6W089)
  (2R)-2,3-dihydroxy-3-methylbutanoate + NADP(+) = (2S)-2-acetolactate + NADPH + H(+) [RHEA:22068]
  (2R,3R)-2,3-dihydroxy-3-methylpentanoate + NADP(+) = (S)-2-ethyl-2-hydroxy-3-oxobutanoate + NADPH + H(+) [RHEA:13493]
Step 3 of 4: dihydroxy-acid dehydratase (EC 4.2.1.9). Genes: ilvD (SAMN05444414_10653, A0A1M6Y9U9)
  (2R)-2,3-dihydroxy-3-methylbutanoate = 3-methyl-2-oxobutanoate + H2O [RHEA:24809]
  (2R,3R)-2,3-dihydroxy-3-methylpentanoate = (S)-3-methyl-2-oxopentanoate + H2O [RHEA:27694]
Step 4 of 4: branched-chain-amino-acid transaminase (EC 2.6.1.42). Genes: ilvE (SAMN05444414_11945, A0A1M7BMK1)
  L-leucine + 2-oxoglutarate = 4-methyl-2-oxopentanoate + L-glutamate [RHEA:18321]
  L-valine + 2-oxoglutarate = 3-methyl-2-oxobutanoate + L-glutamate [RHEA:24813]
  L-isoleucine + 2-oxoglutarate = (S)-3-methyl-2-oxopentanoate + L-glutamate [RHEA:24801]
